Organism: Arabidopsis thaliana
Source: MapMan bin assignment (MapMan store resource 532)

Genes assigned to this bin (1):
- KDTA (KDO transferase A)

MapMan bin: Lipid metabolism > lipid-A biosynthesis > 3-deoxy-D-manno-octulosonic acid (Kdo) transferase (KdtA)
Identifier: 5.6.6
Parent bin: Lipid metabolism > lipid-A biosynthesis
